One subsystem of Gut microbiome atlas model msp_0773, a genome-scale metabolic model of unclassified Clostridiales Family XIII. Incertae Sedis (metagenomic species pangenome msp_0773): 3 reactions.
The model file names no subsystems; reactions are grouped by the subsystem or pathway that their identifiers have in BiGG, VMH, KEGG or MetaCyc, so a group may be only a fragment of its pathway.

1. D-Glucuronolactone:NAD+ oxidoreductase, EC 1.2.1.3
   2 H2O + NAD + Glucurone -> NADH + 3 H+ + D-Glucarate  (cytosol)

2. rxn07486, EC 2.7.1.69
   L-Ascorbate + H+ + Protein N-pros-phosphohistidine -> Protein histidine + L-Ascorbate 6-phosphate  (cytosol)

3. rxn07489, EC 3.1.3.-
   H2O + L-Galactose 1-phosphate -> Phosphate + H+ + L-Galactose  (cytosol)

Subsystem: Ascorbate and aldarate metabolism